Phospholipid metabolism in Bradyrhizobium canariense

Class: Lipid metabolism. Proteins placed by automatic annotation (unreviewed entries).

Member: acyl phosphate:glycerol-3-phosphate acyltransferase (EC 2.3.1.275). Genes: plsY (SAMN05444158_0052, A0A1H1M1D3), plsY (SAMN05444158_0863, A0A1H1P363)
  an acyl phosphate + sn-glycerol 3-phosphate = a 1-acyl-sn-glycero-3-phosphate + phosphate [RHEA:34075]
Member: phosphate acyltransferase (EC 2.3.1.274). Genes: plsX (SAMN05444158_0941, A0A1H1PAI5)
  a fatty acyl-[ACP] + phosphate = an acyl phosphate + holo-[ACP] [RHEA:42292]
